Tetrahydrofolate biosynthesis in Thermincola carboxydiphila JR

Class: Cofactor biosynthesis. Proteins placed by automatic annotation (unreviewed entries).

Sub-pathway: 2-amino-4-hydroxy-6-hydroxymethyl-7,8-dihydropteridine diphosphate from 7,8-dihydroneopterin triphosphate
Step 3 of 4: dihydroneopterin aldolase (EC 4.1.2.25). Genes: TherJR_0211 (D5X9M8)
  7,8-dihydroneopterin = 6-hydroxymethyl-7,8-dihydropterin + glycolaldehyde [RHEA:10540]
Step 4 of 4: 2-amino-4-hydroxy-6-hydroxymethyldihydropteridine diphosphokinase (EC 2.7.6.3). Genes: TherJR_0212 (D5X9M9)
  6-hydroxymethyl-7,8-dihydropterin + ATP = (7,8-dihydropterin-6-yl)methyl diphosphate + AMP + H(+) [RHEA:11412]

Sub-pathway: 7,8-dihydrofolate from 2-amino-4-hydroxy-6-hydroxymethyl-7,8-dihydropteridine diphosphate and 4-aminobenzoate
Step 1 of 2: dihydropteroate synthase (EC 2.5.1.15). Genes: TherJR_0210 (D5X9M7)
  (7,8-dihydropterin-6-yl)methyl diphosphate + 4-aminobenzoate = 7,8-dihydropteroate + diphosphate [RHEA:19949]
